Target: TOR1B
Organism: Homo sapiens
Evidence: text mining, prediction, high-throughput screens or automatic expansion of pathway diagrams; not curated as such by hand
Identifier: O14657
Protein name: Torsin-1B

Text-mined or predicted regulation:
1. Transcription factors without a cited paper, each regulates transcription of TOR1B: CTCF [ARACNe-GTEx, PAZAR, DoRothEA confidence D]; EGR1 [ENCODE-proximal, PAZAR, DoRothEA confidence D]; ETS1, FOS, HNF4A, SPI1, STAT1, TFAP2C, ZNF263 [PAZAR, DoRothEA confidence D]; YY1 [ENCODE-proximal]